Path2Models BMID000000140710: Biotin metabolism
Organism: Shigella boydii serotype 18 (strain CDC 3083-94 / BS512)
19 reactions and 18 genes.
The model assigns no subsystems; reactions are grouped by the KEGG pathway of their KEGG reaction, so a group may be only a fragment of its pathway. Arrows are two-way because the pipeline did not curate directions.

- H(+) + AMP + Holo-[carboxylase] ⇌ biotinyl-5'-AMP + Apo-[carboxylase] in the intracellular. Biotinyl-5'-AMP:apo-[carboxylase] ligase (AMP-forming) (EC 6.3.4.10, 6.3.4.11, 6.3.4.15, 6.3.4.9), encoded by SbBS512_E4461.
- H(+) + ATP + biotin ⇌ diphosphate(3-) + biotinyl-5'-AMP in the intracellular. biotin:CoA ligase (AMP-forming) (EC 6.2.1.11, 6.3.4.10, 6.3.4.11, 6.3.4.15, 6.3.4.9), encoded by SbBS512_E4461.
- diphosphate(3-) + AMP + pimeloyl-CoA(5-) ⇌ CoA + pimelate(2-) + ATP in the intracellular. 6-Carboxyhyxanoate:CoA ligase (AMP-forming) (EC 6.2.1.14), encoded by MetaCyc_GI0O_2577_MONOMER.
- 3 H(+) + dethiobiotin(1-) + ADP + phosphate ⇌ 7,8-diaminononanoate cation + CO(2) + ATP in the intracellular. 7,8-Diaminononanoate:carbon-dioxide cyclo-ligase (EC 6.3.3.3), encoded by SbBS512_E1778 or SbBS512_E2574 or MetaCyc_GI0O_1781_MONOMER or MetaCyc_GI0O_2575_MONOMER.
- H(+) + L-alanine zwitterion + pimeloyl-CoA(5-) ⇌ 8-amino-7-oxononanoic acid zwitterion + CoA + CO(2) in the intracellular. 6-Carboxyhexanoyl-CoA:L-alanine C-carboxyhexanoyltransferase (decarboxylating) (EC 2.3.1.47), encoded by SbBS512_E2576 or MetaCyc_GI0O_2577_MONOMER.
- 8-amino-7-oxononanoic acid zwitterion + S-adenosyl-L-methionine ⇌ 7,8-diaminononanoate cation + S-adenosyl-4-methylthio-2-oxobutanoate in the intracellular. S-Adenosyl-L-methionine:8-amino-7-oxononanoate aminotransferase (EC 2.6.1.62), encoded by SbBS512_E2578 or MetaCyc_GI0O_2579_MONOMER.
- 8-amino-7-oxononanoic acid zwitterion + CO(2) + holo-[acyl-carrier protein] ⇌ Pimelyl-[acyl-carrier protein] + L-alanine zwitterion in the intracellular. RXN-11484.c (EC 2.3.1.47), encoded by SbBS512_E2576.
- Pimelyl-[acyl-carrier protein] + methanol ⇌ Pimelyl-[acyl-carrier protein] methyl ester + H2O in the intracellular. pimelyl-[acyl-carrier protein] methyl ester hydrolase (EC 3.1.1.85), encoded by SbBS512_E3793.
- H(+) + NADPH + Enoylpimeloyl-[acp] methyl ester ⇌ Pimelyl-[acyl-carrier protein] methyl ester + NADP(+) in the intracellular. pimelyl-[acyl-carrier protein]-methyl-ester:NADP+ oxidoreductase (EC 1.3.1.10), encoded by SbBS512_E1522.
- H(+) + NADPH + 3-Ketoglutaryl-[acp] methyl ester ⇌ NADP(+) + 3-Hydroxyglutaryl-[acp] methyl ester in the intracellular. 3-hydroxyglutaryl-[acp]-methyl-ester:NADP+ oxidoreductase (EC 1.1.1.100), encoded by SbBS512_E2231.
- H2O + Enoylglutaryl-[acp] methyl ester ⇌ 3-Hydroxyglutaryl-[acp] methyl ester in the intracellular. 3-hydroxyglutaryl-[acp]-methyl-ester hydro-lyase (EC 4.2.1.59), encoded by SbBS512_E0173.
- H(+) + NADPH + Enoylglutaryl-[acp] methyl ester ⇌ NADP(+) + Glutaryl-[acp] methyl ester in the intracellular. glutaryl-[acp]-methyl-ester:NADP+ oxidoreductase (EC 1.3.1.10), encoded by SbBS512_E1522.
- CO(2) + holo-[acyl-carrier protein] + 3-Ketopimeloyl-[acp] methyl ester ⇌ carboxyacetyl-[acyl-carrier protein] + Glutaryl-[acp] methyl ester in the intracellular. glutaryl-[acp]-methyl-ester:malonyl-[acyl-carrier protein] C-acyltransferase (decarboxylating) (EC 2.3.1.179, 2.3.1.41), encoded by SbBS512_E2701 or SbBS512_E2229.
- H(+) + S-adenosyl-L-homocysteine + Malonyl-[acp] methyl ester ⇌ S-adenosyl-L-methionine + carboxyacetyl-[acyl-carrier protein] in the intracellular. S-adenosyl-L-methionine:malonyl-CoA O-methyltransferase (EC 2.1.1.197), encoded by SbBS512_E2575.
- 2 H(+) + dethiobiotin(1-) + 2 S-adenosyl-L-methionine + 2 e(-) + a sulfur acceptor ⇌ biotin + 2 5'-deoxyadenosine + 2 L-methionine zwitterion in the intracellular. dethiobiotin:sulfur sulfurtransferase (EC 2.8.1.6), encoded by SbBS512_E2577.
- H2O + biotin + NADP(+) ⇌ H(+) + biotinate sulfoxide + NADPH in the intracellular. Biotin sulfoxide reductase (EC 1.-.-.-), encoded by SbBS512_E3976.
- CO(2) + holo-[acyl-carrier protein] + 3-Ketoglutaryl-[acp] methyl ester ⇌ carboxyacetyl-[acyl-carrier protein] + Malonyl-[acp] methyl ester in the intracellular. malonyl-[acyl-carrier protein]-methyl-ester:malonyl-[acyl-carrier protein] C-acyltransferase (EC 2.3.1.179, 2.3.1.41), encoded by SbBS512_E2701 or SbBS512_E2229.
- H(+) + NADPH + 3-Ketopimeloyl-[acp] methyl ester ⇌ NADP(+) + 3-Hydroxypimeloyl-[acp] methyl ester in the intracellular. 3-hydroxypimeloyl-[acp]-methyl-ester:NADP+ oxidoreductase (EC 1.1.1.100), encoded by SbBS512_E2231.
- H2O + Enoylpimeloyl-[acp] methyl ester ⇌ 3-Hydroxypimeloyl-[acp] methyl ester in the intracellular. 3-hydroxypimeloyl-[acp]-methyl-ester hydro-lyase (EC 4.2.1.59), encoded by SbBS512_E0173.

Genes: SbBS512_E4461, SbBS512_E2577, SbBS512_E1778, SbBS512_E2574, MetaCyc_GI0O_1781_MONOMER, MetaCyc_GI0O_2575_MONOMER, SbBS512_E2578, MetaCyc_GI0O_2579_MONOMER, SbBS512_E2576, MetaCyc_GI0O_2577_MONOMER, SbBS512_E3793, SbBS512_E2575, SbBS512_E2231, SbBS512_E0173, SbBS512_E1522, SbBS512_E2701, SbBS512_E2229, SbBS512_E3976